AGORA2 Clostridiales incertae sedis nov ERR2221176: Lysine metabolism
Organism: Clostridiales incertae sedis nov ERR2221176
11 reactions and 21 genes.

1. Acetyl-L,L-diaminopimelate aminotransferase, EC 2.6.1.-
   2-Oxoglutarate + N6-Acetyl-LL-2,6-diaminoheptanedioate <-> N Acetyl L 2 amino 6 oxopimelate + L-glutamate  (cytosol)

2. N-acetyl-L,L-diaminopimelate deacetylase irreversible
   H2O + N6-Acetyl-LL-2,6-diaminoheptanedioate -> LL-2,6-Diaminoheptanedioate + Acetate  (cytosol)
   Genes: Clostridiales_incertae_sedis_nov_ERR2221176.RAST.CDS.1533 or Clostridiales_incertae_sedis_nov_ERR2221176.RAST.CDS.3075 or Clostridiales_incertae_sedis_nov_ERR2221176.RAST.CDS.599

3. diaminopimelate epimerase, EC 5.1.1.7
   LL-2,6-Diaminoheptanedioate <-> meso-2,6-Diaminoheptanedioate  (cytosol)
   Genes: Clostridiales_incertae_sedis_nov_ERR2221176.RAST.CDS.3068

4. diaminopimelate decarboxylase, EC 4.1.1.20
   meso-2,6-Diaminoheptanedioate + H+ -> CO2 + L-lysine  (cytosol)
   Genes: Clostridiales_incertae_sedis_nov_ERR2221176.RAST.CDS.143 or Clostridiales_incertae_sedis_nov_ERR2221176.RAST.CDS.2920 or Clostridiales_incertae_sedis_nov_ERR2221176.RAST.CDS.3912 or Clostridiales_incertae_sedis_nov_ERR2221176.RAST.CDS.3069

5. Lysine 2,3-aminomutase (EC 5.4.3.2)
   L-lysine <-> (3S)-3,6-Diaminohexanoate  (cytosol)
   Genes: Clostridiales_incertae_sedis_nov_ERR2221176.RAST.CDS.159 or Clostridiales_incertae_sedis_nov_ERR2221176.RAST.CDS.2370

6. (3S)-3,6-Diaminohexanoate 5,6-aminomutase, EC 5.4.3.3
   (3S)-3,6-Diaminohexanoate <-> (3S,5S)-3,5-Diaminocaproate  (cytosol)
   Genes: Clostridiales_incertae_sedis_nov_ERR2221176.RAST.CDS.163 or Clostridiales_incertae_sedis_nov_ERR2221176.RAST.CDS.162

7. dihydrodipicolinate synthase, EC 4.3.3.7
   L-Aspartate 4-semialdehyde + Pyruvate -> 2,3-Dihydrodipicolinate + 2 H2O + H+  (cytosol)
   Genes: Clostridiales_incertae_sedis_nov_ERR2221176.RAST.CDS.2206 or (Clostridiales_incertae_sedis_nov_ERR2221176.RAST.CDS.3871 or Clostridiales_incertae_sedis_nov_ERR2221176.RAST.CDS.2583 or Clostridiales_incertae_sedis_nov_ERR2221176.RAST.CDS.2838 or Clostridiales_incertae_sedis_nov_ERR2221176.RAST.CDS.368)

8. dihydrodipicolinate reductase (NADPH), EC 1.3.1.26
   2,3-Dihydrodipicolinate + H+ + NADPH -> NADP+ + 2,3,4,5-Tetrahydrodipicolinate  (cytosol)
   Genes: Clostridiales_incertae_sedis_nov_ERR2221176.RAST.CDS.3872 or Clostridiales_incertae_sedis_nov_ERR2221176.RAST.CDS.2582

9. 2,3,4,5-Tetrahydrodipicolinate:NAD+ oxidoreductase
   NAD+ + 2,3,4,5-Tetrahydrodipicolinate <-> 2,3-Dihydrodipicolinate + H+ + NADH  (cytosol)
   Genes: Clostridiales_incertae_sedis_nov_ERR2221176.RAST.CDS.2582 or Clostridiales_incertae_sedis_nov_ERR2221176.RAST.CDS.3872

10. L-2-Amino-6-oxopimelate conversion to 2,3,4,5-Tetrahydrodipicolinate (spontaneous)
   L-2-Amino-6-oxopimelate -> H2O + H+ + 2,3,4,5-Tetrahydrodipicolinate  (cytosol)

11. succinyl-diaminopimelate desuccinylase, EC 3.5.1.18
   H2O + N-Succinyl-LL-2,6-diaminoheptanedioate -> LL-2,6-Diaminoheptanedioate + Succinate  (cytosol)
   Genes: Clostridiales_incertae_sedis_nov_ERR2221176.RAST.CDS.2849 or Clostridiales_incertae_sedis_nov_ERR2221176.RAST.CDS.2217

Genes: Clostridiales_incertae_sedis_nov_ERR2221176.RAST.CDS.163, Clostridiales_incertae_sedis_nov_ERR2221176.RAST.CDS.162, Clostridiales_incertae_sedis_nov_ERR2221176.RAST.CDS.1533, Clostridiales_incertae_sedis_nov_ERR2221176.RAST.CDS.3075, Clostridiales_incertae_sedis_nov_ERR2221176.RAST.CDS.599, Clostridiales_incertae_sedis_nov_ERR2221176.RAST.CDS.143, Clostridiales_incertae_sedis_nov_ERR2221176.RAST.CDS.2920, Clostridiales_incertae_sedis_nov_ERR2221176.RAST.CDS.3912, Clostridiales_incertae_sedis_nov_ERR2221176.RAST.CDS.3069, Clostridiales_incertae_sedis_nov_ERR2221176.RAST.CDS.3068, Clostridiales_incertae_sedis_nov_ERR2221176.RAST.CDS.3872, Clostridiales_incertae_sedis_nov_ERR2221176.RAST.CDS.2582, Clostridiales_incertae_sedis_nov_ERR2221176.RAST.CDS.2206, Clostridiales_incertae_sedis_nov_ERR2221176.RAST.CDS.3871, Clostridiales_incertae_sedis_nov_ERR2221176.RAST.CDS.2583, Clostridiales_incertae_sedis_nov_ERR2221176.RAST.CDS.2838, Clostridiales_incertae_sedis_nov_ERR2221176.RAST.CDS.368, Clostridiales_incertae_sedis_nov_ERR2221176.RAST.CDS.159, Clostridiales_incertae_sedis_nov_ERR2221176.RAST.CDS.2370, Clostridiales_incertae_sedis_nov_ERR2221176.RAST.CDS.2849, Clostridiales_incertae_sedis_nov_ERR2221176.RAST.CDS.2217